AGORA2 Campylobacter troglodytis MIT 05 9149A: Transport, periplasmatic
Organism: Campylobacter troglodytis MIT 05 9149A
179 reactions.

reaction | equation | compartment | EC | gene rule | PMID
1,2-Diacyl-sn-glycerol (dioctadecanoyl, n-C18:0) diffusion extracellular to periplasm | 1,2-Diacyl-sn-glycerol (dioctadecanoyl, n-C18:0) [extracellular space] <-> 1,2-Diacyl-sn-glycerol (dioctadecanoyl, n-C18:0) [periplasm] | several | - | - | -
1,2 diacylglycerol transport (extracellular to cytoplasm, n-C18:0), periplasmatic | 1,2-Diacyl-sn-glycerol (dioctadecanoyl, n-C18:0) [periplasm] -> 1,2-Diacyl-sn-glycerol (dioctadecanoyl, n-C18:0) [cytosol] | several | - | - | -
meso-2,6-Diaminoheptanedioate diffusion extracellular to periplasm | meso-2,6-Diaminoheptanedioate [extracellular space] <-> meso-2,6-Diaminoheptanedioate [periplasm] | several | - | - | -
M-diaminopimelic acid ABC transport, periplasmatic | meso-2,6-Diaminoheptanedioate [periplasm] + ATP [cytosol] + H2O [cytosol] -> meso-2,6-Diaminoheptanedioate [cytosol] + ADP [cytosol] + H+ [cytosol] + phosphate [cytosol] | several | - | - | -
4-Aminobutanoate diffusion extracellular to periplasm | 4-Aminobutanoate [extracellular space] <-> 4-Aminobutanoate [periplasm] | several | - | - | -
Transport of 4-Aminobutyrate  via Proton Symport, Reversible, periplasmatic | 4-Aminobutanoate [periplasm] + H+ [periplasm] <-> 4-Aminobutanoate [cytosol] + H+ [cytosol] | several | - | - | -
acetate diffusion extracellular to periplasm | Acetate [extracellular space] <-> Acetate [periplasm] | several | - | - | -
acetate transporter, periplasmatic | Acetate [periplasm] <-> Acetate [cytosol] | several | - | - | -
Adenosylcobalamin diffusion extracellular to periplasm | Adenosylcobalamin [extracellular space] <-> Adenosylcobalamin [periplasm] | several | - | - | -
Adenosylcobalamin transport via ABC system, periplasmatic | Adenosylcobalamin [periplasm] + ATP [cytosol] + H2O [cytosol] -> Adenosylcobalamin [cytosol] + ADP [cytosol] + H+ [cytosol] + phosphate [cytosol] | several | - | - | -
2-Oxoglutarate diffusion extracellular to periplasm | 2-Oxoglutarate [extracellular space] <-> 2-Oxoglutarate [periplasm] | several | - | - | -
2-oxoglutarate reversible transport via symport, periplasmatic | 2-Oxoglutarate [periplasm] + H+ [periplasm] <-> 2-Oxoglutarate [cytosol] + H+ [cytosol] | several | - | - | -
L-alanyl-L-aspartate diffusion extracellular to periplasm | L-alanyl-L-aspartate [extracellular space] <-> L-alanyl-L-aspartate [periplasm] | several | - | - | -
L-alanyl-L-aspartate transport via ABC system, periplasmatic | L-alanyl-L-aspartate [periplasm] + ATP [cytosol] + H2O [cytosol] -> ADP [cytosol] + L-alanyl-L-aspartate [cytosol] + H+ [cytosol] + phosphate [cytosol] | several | - | - | -
L-alanyl-L-glutamine diffusion extracellular to periplasm | L-alanyl-L-glutamine [extracellular space] <-> L-alanyl-L-glutamine [periplasm] | several | - | - | -
L-alanyl-L-glutamine transport via ABC system, periplasmatic | L-alanyl-L-glutamine [periplasm] + ATP [cytosol] + H2O [cytosol] -> ADP [cytosol] + L-alanyl-L-glutamine [cytosol] + H+ [cytosol] + phosphate [cytosol] | several | - | - | -
L-alanyl-L-glutamate diffusion extracellular to periplasm | L-alanyl-L-glutamate [extracellular space] <-> L-alanyl-L-glutamate [periplasm] | several | - | - | -
L-alanyl-L-glutamate transport via ABC system, periplasmatic | L-alanyl-L-glutamate [periplasm] + ATP [cytosol] + H2O [cytosol] -> ADP [cytosol] + L-alanyl-L-glutamate [cytosol] + H+ [cytosol] + phosphate [cytosol] | several | - | - | -
L-alanylglycine diffusion extracellular to periplasm | L-alanylglycine [extracellular space] <-> L-alanylglycine [periplasm] | several | - | - | -
L-alanylglycine transport via ABC system, periplasmatic | L-alanylglycine [periplasm] + ATP [cytosol] + H2O [cytosol] -> ADP [cytosol] + L-alanylglycine [cytosol] + H+ [cytosol] + phosphate [cytosol] | several | - | - | -
L-alanyl-L-histidine diffusion extracellular to periplasm | L-alanyl-L-histidine [extracellular space] <-> L-alanyl-L-histidine [periplasm] | several | - | - | -
L-alanyl-L-histidine transport via ABC system, periplasmatic | L-alanyl-L-histidine [periplasm] + ATP [cytosol] + H2O [cytosol] -> ADP [cytosol] + L-alanyl-L-histidine [cytosol] + H+ [cytosol] + phosphate [cytosol] | several | - | - | -
L-alanyl-L-leucine diffusion extracellular to periplasm | L-alanyl-L-leucine [extracellular space] <-> L-alanyl-L-leucine [periplasm] | several | - | - | -
L-alanyl-L-leucine transport via ABC system, periplasmatic | L-alanyl-L-leucine [periplasm] + ATP [cytosol] + H2O [cytosol] -> ADP [cytosol] + L-alanyl-L-leucine [cytosol] + H+ [cytosol] + phosphate [cytosol] | several | - | - | -
L-alanyl-L-threonine diffusion extracellular to periplasm | L-alanyl-L-threonine [extracellular space] <-> L-alanyl-L-threonine [periplasm] | several | - | - | -
L-alanyl-L-threonine transport via ABC system, periplasmatic | L-alanyl-L-threonine [periplasm] + ATP [cytosol] + H2O [cytosol] -> ADP [cytosol] + L-alanyl-L-threonine [cytosol] + H+ [cytosol] + phosphate [cytosol] | several | - | - | -
L-asparagine diffusion extracellular to periplasm | L-asparagine [extracellular space] <-> L-asparagine [periplasm] | several | - | - | -
L-asparagine reversible transport via proton symport, periplasmatic | L-asparagine [periplasm] + H+ [periplasm] <-> L-asparagine [cytosol] + H+ [cytosol] | several | - | - | -
arsenite diffusion extracellular to periplasm | arsenite [extracellular space] <-> arsenite [periplasm] | several | - | - | -
arsenite transport via diffusion, periplasmatic | arsenite [periplasm] <-> arsenite [cytosol] | several | - | - | -
arsenate diffusion extracellular to periplasm | arsenate [extracellular space] <-> arsenate [periplasm] | several | - | - | -
Arsenate transport via permease, periplasmatic | arsenate [periplasm] <-> arsenate [cytosol] | several | - | - | -
Benzamide transport via proton symport, periplasm | Benzamide [periplasm] + H+ [periplasm] <-> Benzamide [cytosol] + H+ [cytosol] | several | - | - | -
beta-glucuronidase reaction product export Benzoate, periplasmatic | benzoate [cytosol] -> benzoate [periplasm] | several | - | - | -
benzoate diffusion extracellular to periplasm | benzoate [extracellular space] <-> benzoate [periplasm] | several | - | - | -
calcium(2+) diffusion extracellular to periplasm | calcium(2+) [extracellular space] <-> calcium(2+) [periplasm] | several | 3.6.3.8 | - | -
Calcium transport via proton antiport, irreversible, periplasmatic | calcium(2+) [periplasm] + H+ [cytosol] -> calcium(2+) [cytosol] + H+ [periplasm] | several | - | - | -
Cob(I)alamin diffusion extracellular to periplasm | Cob(I)alamin [extracellular space] <-> Cob(I)alamin [periplasm] | several | - | - | -
Cob(1)alamin transport via ABC system, periplasmatic | ATP [cytosol] + Cob(I)alamin [periplasm] + H2O [cytosol] -> ADP [cytosol] + Cob(I)alamin [cytosol] + H+ [cytosol] + phosphate [cytosol] | several | 3.6.3.33 | - | -
Cob(II)alamin diffusion extracellular to periplasm | Cob(II)alamin [extracellular space] <-> Cob(II)alamin [periplasm] | several | - | - | -
Cob(II)alamin transport via ABC system, periplasmatic | ATP [cytosol] + Cob(II)alamin [periplasm] + H2O [cytosol] -> ADP [cytosol] + Cob(II)alamin [cytosol] + H+ [cytosol] + phosphate [cytosol] | several | - | - | -
cadmium transport out via ABC system, periplasmatic | ATP [cytosol] + Cadmium [cytosol] + H2O [cytosol] -> ADP [cytosol] + Cadmium [periplasm] + H+ [cytosol] + phosphate [cytosol] | several | - | - | -
cadmium transport out via antiport, reversible, periplasmatic | Cadmium [cytosol] + H+ [periplasm] + potassium [periplasm] <-> Cadmium [periplasm] + H+ [cytosol] + potassium [cytosol] | several | - | - | -
Cadmium diffusion extracellular to periplasm | Cadmium [extracellular space] <-> Cadmium [periplasm] | several | - | - | -
potassium transport via uniport reversible (facilitated diffusion), periplasmatic | potassium [periplasm] <-> potassium [cytosol] | several | - | - | -
potassium proton antiporter irreversible, periplasmatic | H+ [periplasm] + potassium [cytosol] -> H+ [cytosol] + potassium [periplasm] | several | - | - | -
potassium diffusion extracellular to periplasm | potassium [extracellular space] <-> potassium [periplasm] | several | - | - | -
ZN2t4, periplasmatic | H+ [periplasm] + potassium [periplasm] + Zinc [cytosol] <-> H+ [cytosol] + potassium [cytosol] + Zinc [periplasm] | several | - | - | -
Zinc diffusion extracellular to periplasm | Zinc [extracellular space] <-> Zinc [periplasm] | several | - | - | -
zinc transport via ABC system, periplasmatic | ATP [cytosol] + H2O [cytosol] + Zinc [periplasm] -> ADP [cytosol] + H+ [cytosol] + phosphate [cytosol] + Zinc [cytosol] | several | 3.6.3.5 | - | -
L-cysteinylglycine diffusion extracellular to periplasm | L-cysteinylglycine [extracellular space] <-> L-cysteinylglycine [periplasm] | several | - | - | -
L-cysteinylglycine transport via ABC system, periplasmatic | ATP [cytosol] + L-cysteinylglycine [periplasm] + H2O [cytosol] -> ADP [cytosol] + L-cysteinylglycine [cytosol] + H+ [cytosol] + phosphate [cytosol] | several | - | - | -
Citrate diffusion extracellular to periplasm | Citrate [extracellular space] <-> Citrate [periplasm] | several | - | - | -
iron (III) dicitrate transport via ABC system, periplasmatic | ATP [cytosol] + 2 Citrate [periplasm] + Fe3+ [periplasm] + H2O [cytosol] -> ADP [cytosol] + 2 Citrate [cytosol] + Fe3+ [cytosol] + H+ [cytosol] + phosphate [cytosol] | several | - | - | -
Transport of Ferrous Iron into Blood, periplasmatic | Fe3+ [cytosol] -> Fe3+ [periplasm] | several | - | - | -
iron (III) transport via ABC system, periplasmatic | ATP [cytosol] + Fe3+ [periplasm] + H2O [cytosol] -> ADP [cytosol] + Fe3+ [cytosol] + H+ [cytosol] + phosphate [cytosol] | several | 3.6.3.30 | - | -
Fe3+ diffusion extracellular to periplasm | Fe3+ [extracellular space] <-> Fe3+ [periplasm] | several | - | - | -
Chloride diffusion extracellular to periplasm | Chloride [extracellular space] <-> Chloride [periplasm] | several | - | - | -
Major Facilitator(MFS) TCDB:2.A.1.14.6, periplasmatic | Chloride [periplasm] <-> Chloride [cytosol] | several | - | - | -
carbon dioxide diffusion extracellular to periplasm | CO2 [extracellular space] <-> CO2 [periplasm] | several | - | - | -
CO2 Transporter via Diffusion, periplasmatic | CO2 [periplasm] <-> CO2 [cytosol] | several | - | - | -
Co2+ diffusion extracellular to periplasm | Co2+ [extracellular space] <-> Co2+ [periplasm] | several | - | - | -
cobalt transport in/out via permease (no H+), periplasmatic | Co2+ [cytosol] <-> Co2+ [periplasm] | several | - | - | -
Cu2+ diffusion extracellular to periplasm | Cu2+ [extracellular space] <-> Cu2+ [periplasm] | several | - | - | -
Copper transport via ABC system, periplasmatic | ATP [cytosol] + Cu2+ [periplasm] + H2O [cytosol] -> ADP [cytosol] + Cu2+ [cytosol] + H+ [cytosol] + phosphate [cytosol] | several | - | - | -
Copper export via ATPase, periplasmatic | ATP [cytosol] + Cu2+ [cytosol] + H2O [cytosol] -> ADP [cytosol] + Cu2+ [periplasm] + H+ [cytosol] + phosphate [cytosol] | several | - | - | -
laurate diffusion extracellular to periplasm | laurate [extracellular space] <-> laurate [periplasm] | several | - | - | -
Fatty acid (dodecanoate) transport via facilitated irreversible diffusion, periplasmatic | laurate [periplasm] <-> laurate [cytosol] | several | - | - | -
Fe2+ diffusion extracellular to periplasm | Fe2+ [extracellular space] <-> Fe2+ [periplasm] | several | - | - | -
iron (II) transport via ABC system, periplasmatic | ATP [cytosol] + Fe2+ [periplasm] + H2O [cytosol] -> ADP [cytosol] + Fe2+ [cytosol] + H+ [cytosol] + phosphate [cytosol] | several | - | - | -
Ferrichrome diffusion extracellular to periplasm | Ferrichrome [extracellular space] <-> Ferrichrome [periplasm] | several | - | - | -
Ferrichrome transport via ABC module, periplasmatic | ATP [cytosol] + Ferrichrome [periplasm] + H2O [cytosol] -> ADP [cytosol] + Ferrichrome [cytosol] + H+ [cytosol] + phosphate [cytosol] | several | 3.6.3.34 | - | -
Folate diffusion extracellular to periplasm | Folate [extracellular space] <-> Folate [periplasm] | several | - | - | -
FOLt, periplasmatic | Folate [periplasm] + H+ [periplasm] <-> Folate [cytosol] + H+ [cytosol] | several | - | - | -
D-Galactose diffusion extracellular to periplasm | D-Galactose [extracellular space] <-> D-Galactose [periplasm] | several | - | - | -
D-Galactose Transport via Proton Symport, periplasmatic | D-Galactose [periplasm] + 2 H+ [periplasm] <-> D-Galactose [cytosol] + 2 H+ [cytosol] | several | - | - | -
D-glucose diffusion extracellular to periplasm | D-glucose [extracellular space] <-> D-glucose [periplasm] | several | - | - | -
D-glucose transport in via proton symport, periplasmatic | D-glucose [periplasm] + H+ [periplasm] -> D-glucose [cytosol] + H+ [cytosol] | several | - | - | -
L-glutamate diffusion extracellular to periplasm | L-glutamate [extracellular space] <-> L-glutamate [periplasm] | several | - | - | -
Na+/glutamate symport (reversible), periplasmatic | L-glutamate [periplasm] + Sodium [periplasm] <-> L-glutamate [cytosol] + Sodium [cytosol] | several | - | - | -
Glycyl-L-asparagine diffusion extracellular to periplasm | Glycyl-L-asparagine [extracellular space] <-> Glycyl-L-asparagine [periplasm] | several | - | - | -
Glycyl-L-asparagine transport via ABC system, periplasmatic | ATP [cytosol] + Glycyl-L-asparagine [periplasm] + H2O [cytosol] -> ADP [cytosol] + Glycyl-L-asparagine [cytosol] + H+ [cytosol] + phosphate [cytosol] | several | - | - | -
Glycyl-L-aspartate diffusion extracellular to periplasm | Glycyl-L-aspartate [extracellular space] <-> Glycyl-L-aspartate [periplasm] | several | - | - | -
Glycyl-L-aspartate transport via ABC system, periplasmatic | ATP [cytosol] + Glycyl-L-aspartate [periplasm] + H2O [cytosol] -> ADP [cytosol] + Glycyl-L-aspartate [cytosol] + H+ [cytosol] + phosphate [cytosol] | several | - | - | -
Gly-Cys diffusion extracellular to periplasm | Gly-Cys [extracellular space] <-> Gly-Cys [periplasm] | several | - | - | -
Gly-Cys ABC transporter, periplasmatic | ATP [cytosol] + Gly-Cys [periplasm] + H2O [cytosol] -> ADP [cytosol] + Gly-Cys [cytosol] + H+ [cytosol] + phosphate [cytosol] | several | - | - | -
Glycyl-L-glutamine diffusion extracellular to periplasm | Glycyl-L-glutamine [extracellular space] <-> Glycyl-L-glutamine [periplasm] | several | - | - | -
Glycyl-L-glutamine transport via ABC system, periplasmatic | ATP [cytosol] + Glycyl-L-glutamine [periplasm] + H2O [cytosol] -> ADP [cytosol] + Glycyl-L-glutamine [cytosol] + H+ [cytosol] + phosphate [cytosol] | several | - | - | -
Glycyl-L-glutamate diffusion extracellular to periplasm | Glycyl-L-glutamate [extracellular space] <-> Glycyl-L-glutamate [periplasm] | several | - | - | -
Glycyl-L-glutamate transport via ABC system, periplasmatic | ATP [cytosol] + Glycyl-L-glutamate [periplasm] + H2O [cytosol] -> ADP [cytosol] + Glycyl-L-glutamate [cytosol] + H+ [cytosol] + phosphate [cytosol] | several | - | - | -
Glycylleucine diffusion extracellular to periplasm | Glycylleucine [extracellular space] <-> Glycylleucine [periplasm] | several | - | - | -
Transport of Glycylleucine by the Apical Pept1 Amino Acid Transporters, periplasmatic | Glycylleucine [periplasm] + H+ [periplasm] -> Glycylleucine [cytosol] + H+ [cytosol] | several | - | - | -
Glycyl-L-methionine diffusion extracellular to periplasm | Glycyl-L-methionine [extracellular space] <-> Glycyl-L-methionine [periplasm] | several | - | - | -
Glycyl-L-methionine transport via ABC system, periplasmatic | ATP [cytosol] + Glycyl-L-methionine [periplasm] + H2O [cytosol] -> ADP [cytosol] + Glycyl-L-methionine [cytosol] + H+ [cytosol] + phosphate [cytosol] | several | - | - | -
Glycylphenylalanine diffusion extracellular to periplasm | Glycylphenylalanine [extracellular space] <-> Glycylphenylalanine [periplasm] | several | - | - | -
Glycyl-L-phenylalanine transport via ABC system, periplasmatic | ATP [cytosol] + Glycylphenylalanine [periplasm] + H2O [cytosol] -> ADP [cytosol] + Glycylphenylalanine [cytosol] + H+ [cytosol] + phosphate [cytosol] | several | - | - | -
Glycylproline diffusion extracellular to periplasm | Glycylproline [extracellular space] <-> Glycylproline [periplasm] | several | - | - | -
Glycyl-L-proline transport via ABC system, periplasmatic | ATP [cytosol] + Glycylproline [periplasm] + H2O [cytosol] -> ADP [cytosol] + Glycylproline [cytosol] + H+ [cytosol] + phosphate [cytosol] | several | - | - | -
Glycyl-L-tyrosine diffusion extracellular to periplasm | Glycyl-L-tyrosine [extracellular space] <-> Glycyl-L-tyrosine [periplasm] | several | - | - | -
Glycyl-L-tyrosine transport via ABC system, periplasmatic | ATP [cytosol] + Glycyl-L-tyrosine [periplasm] + H2O [cytosol] -> ADP [cytosol] + Glycyl-L-tyrosine [cytosol] + H+ [cytosol] + phosphate [cytosol] | several | - | - | -
Guanosine diffusion extracellular to periplasm | Guanosine [extracellular space] <-> Guanosine [periplasm] | several | - | - | -
guanosine transport in via proton symport, periplasmatic | Guanosine [periplasm] + H+ [periplasm] -> Guanosine [cytosol] + H+ [cytosol] | several | - | - | -
Water diffusion extracellular to periplasm | H2O [extracellular space] <-> H2O [periplasm] | several | - | - | -
H2O Transport via Diffusion, periplasmatic | H2O [periplasm] <-> H2O [cytosol] | several | - | - | -
Mercury (Hg+2) ABC transporter, periplasmatic | ATP [cytosol] + H2O [cytosol] + Hg2+ [cytosol] -> ADP [cytosol] + H+ [cytosol] + Hg2+ [periplasm] + phosphate [cytosol] | several | - | - | -
Hg2+ diffusion extracellular to periplasm | Hg2+ [extracellular space] <-> Hg2+ [periplasm] | several | - | - | -
Hypoxanthine diffusion extracellular to periplasm | Hypoxanthine [extracellular space] <-> Hypoxanthine [periplasm] | several | - | - | -
Hypoxanthine Transport, periplasmatic | Hypoxanthine [periplasm] <-> Hypoxanthine [cytosol] | several | - | - | -
proton diffusion extracellular to periplasm | H+ [extracellular space] <-> H+ [periplasm] | several | - | - | -
L-isoleucine diffusion extracellular to periplasm | L-isoleucine [extracellular space] <-> L-isoleucine [periplasm] | several | - | - | -
L-isoleucine transport via ABC system, periplasmatic | ATP [cytosol] + H2O [cytosol] + L-isoleucine [periplasm] -> ADP [cytosol] + H+ [cytosol] + L-isoleucine [cytosol] + phosphate [cytosol] | several | - | - | -
L-lactate diffusion extracellular to periplasm | L-lactate [extracellular space] <-> L-lactate [periplasm] | several | - | - | -
L-Lactate Reversible Transport via Proton Symport, periplasmatic | H+ [periplasm] + L-lactate [periplasm] <-> H+ [cytosol] + L-lactate [cytosol] | several | - | - | -
L-leucine diffusion extracellular to periplasm | L-leucine [extracellular space] <-> L-leucine [periplasm] | several | - | - | -
L-leucine transport via ABC system, periplasmatic | ATP [cytosol] + H2O [cytosol] + L-leucine [periplasm] -> ADP [cytosol] + H+ [cytosol] + L-leucine [cytosol] + phosphate [cytosol] | several | - | - | -
(S)-malate(2-) diffusion extracellular to periplasm | L-malate [extracellular space] <-> L-malate [periplasm] | several | - | - | -
na1[c]/malate symporter, periplasmatic | L-malate [periplasm] + Sodium [periplasm] <-> L-malate [cytosol] + Sodium [cytosol] | several | - | - | -
L-malate reversible transport via proton symport, periplasmatic | H+ [periplasm] + L-malate [periplasm] <-> H+ [cytosol] + L-malate [cytosol] | several | - | - | -
L-methionyl-L-alanine diffusion extracellular to periplasm | L-methionyl-L-alanine [extracellular space] <-> L-methionyl-L-alanine [periplasm] | several | - | - | -
L-methionyl-L-alanine transport via ABC system, periplasmatic | ATP [cytosol] + H2O [cytosol] + L-methionyl-L-alanine [periplasm] -> ADP [cytosol] + H+ [cytosol] + L-methionyl-L-alanine [cytosol] + phosphate [cytosol] | several | - | - | -
L-methionine-R-sulfoxide diffusion extracellular to periplasm | L-methionine-R-sulfoxide [extracellular space] <-> L-methionine-R-sulfoxide [periplasm] | several | - | - | -
L-methionine R-oxide transport via ABC system, periplasmatic | ATP [cytosol] + H2O [cytosol] + L-methionine-R-sulfoxide [periplasm] -> ADP [cytosol] + H+ [cytosol] + L-methionine-R-sulfoxide [cytosol] + phosphate [cytosol] | several | - | - | -
L-Methionine Sulfoxide diffusion extracellular to periplasm | L-Methionine Sulfoxide [extracellular space] <-> L-Methionine Sulfoxide [periplasm] | several | - | - | -
L-methionine S-oxide transport via ABC system, periplasmatic | ATP [cytosol] + H2O [cytosol] + L-Methionine Sulfoxide [periplasm] -> ADP [cytosol] + H+ [cytosol] + L-Methionine Sulfoxide [cytosol] + phosphate [cytosol] | several | - | - | -
D-Methionine diffusion extracellular to periplasm | D-Methionine [extracellular space] <-> D-Methionine [periplasm] | several | - | - | -
D-methionine transport via ABC system, periplasmatic | ATP [cytosol] + H2O [cytosol] + D-Methionine [periplasm] -> ADP [cytosol] + H+ [cytosol] + D-Methionine [cytosol] + phosphate [cytosol] | several | - | - | -
L-methionine diffusion extracellular to periplasm | L-methionine [extracellular space] <-> L-methionine [periplasm] | several | - | - | -
L-methionine transport via ABC system, periplasmatic | ATP [cytosol] + H2O [cytosol] + L-methionine [periplasm] -> ADP [cytosol] + H+ [cytosol] + L-methionine [cytosol] + phosphate [cytosol] | several | - | - | -
magnesium diffusion extracellular to periplasm | magnesium [extracellular space] <-> magnesium [periplasm] | several | - | - | -
magnesium transport via ABC system, periplasmatic | ATP [cytosol] + H2O [cytosol] + magnesium [periplasm] -> ADP [cytosol] + H+ [cytosol] + magnesium [cytosol] + phosphate [cytosol] | several | - | - | -
magnesium transport in/out via permease (no H+), periplasmatic | magnesium [cytosol] <-> magnesium [periplasm] | several | - | - | -
Mn2+ diffusion extracellular to periplasm | Mn2+ [extracellular space] <-> Mn2+ [periplasm] | several | - | - | -
manganese transport in via proton symport, periplasmatic | H+ [periplasm] + Mn2+ [periplasm] -> H+ [cytosol] + Mn2+ [cytosol] | several | - | - | -
Menaquinone 7 diffusion extracellular to periplasm | Menaquinone 7 [extracellular space] <-> Menaquinone 7 [periplasm] | several | - | - | -
Menaquinone secretion (menaquinone 7), periplasmatic | Menaquinone 7 [periplasm] -> Menaquinone 7 [cytosol] | several | - | - | -
Sodium diffusion extracellular to periplasm | Sodium [extracellular space] <-> Sodium [periplasm] | several | - | - | -
Nicotinic acid transport by proton symport reversible, periplasmatic | H+ [cytosol] + Nicotinate [cytosol] <-> H+ [periplasm] + Nicotinate [periplasm] | several | - | - | -
Nicotinate diffusion extracellular to periplasm | Nicotinate [extracellular space] <-> Nicotinate [periplasm] | several | - | - | -
nark, periplasmatic | Nitrite [cytosol] -> Nitrite [periplasm] | several | - | - | -
Nitrite diffusion extracellular to periplasm | Nitrite [extracellular space] <-> Nitrite [periplasm] | several | - | - | -
sodium transport out via proton antiport, periplasmatic | H+ [periplasm] + Sodium [cytosol] -> H+ [cytosol] + Sodium [periplasm] | several | - | - | -
Transport of Ammonium ion, periplasmatic | Ammonium [periplasm] <-> Ammonium [cytosol] | several | - | - | -
Ammonium diffusion extracellular to periplasm | Ammonium [extracellular space] <-> Ammonium [periplasm] | several | - | - | -
O2 transport in via diffusion, periplasmatic | O2 [periplasm] -> O2 [cytosol] | several | - | - | -
O2 diffusion extracellular to periplasm | O2 [extracellular space] <-> O2 [periplasm] | several | - | - | -
Lead diffusion extracellular to periplasm | Lead [extracellular space] <-> Lead [periplasm] | several | - | - | -
Lead (Pb+2) ABC transporter, periplasmatic | ATP [cytosol] + H2O [cytosol] + Lead [cytosol] -> ADP [cytosol] + H+ [cytosol] + Lead [periplasm] + phosphate [cytosol] | several | - | - | -
Protoheme diffusion extracellular to periplasm | Protoheme [extracellular space] <-> Protoheme [periplasm] | several | - | - | -
Heme transport via ABC system, periplasmatic | ATP [cytosol] + H2O [cytosol] + Protoheme [periplasm] -> ADP [cytosol] + H+ [cytosol] + Protoheme [cytosol] + phosphate [cytosol] | several | - | - | -
phosphate transport via ABC system, periplasmatic | ATP [cytosol] + H2O [cytosol] + phosphate [periplasm] -> ADP [cytosol] + H+ [cytosol] + 2 phosphate [cytosol] | several | - | - | -
PIt6b irreversible, periplasmatic | H+ [periplasm] + phosphate [periplasm] -> H+ [cytosol] + phosphate [cytosol] | several | - | - | -
PIt7ir, periplasmatic | 3 Sodium [periplasm] + phosphate [periplasm] -> 3 Sodium [cytosol] + phosphate [cytosol] | several | - | - | -
hydrogenphosphate diffusion extracellular to periplasm | phosphate [extracellular space] <-> phosphate [periplasm] | several | - | - | -
Diphosphate export via proton symport, periplasmatic | H+ [cytosol] + Diphosphate [cytosol] -> H+ [periplasm] + Diphosphate [periplasm] | several | - | - | -
Diphosphate diffusion extracellular to periplasm | Diphosphate [extracellular space] <-> Diphosphate [periplasm] | several | - | - | -
L-proline diffusion extracellular to periplasm | L-proline [extracellular space] <-> L-proline [periplasm] | several | - | - | -
Transport of Proline via Pat4, periplasmatic | L-proline [periplasm] <-> L-proline [cytosol] | several | - | - | -
L proline transport in via proton symport, periplasmatic | H+ [periplasm] + L-proline [periplasm] -> H+ [cytosol] + L-proline [cytosol] | several | - | - | -
Na+/Proline-L Symporter, periplasmatic | Sodium [periplasm] + L-proline [periplasm] -> Sodium [cytosol] + L-proline [cytosol] | several | - | - | -
Putrescine diffusion extracellular to periplasm | Putrescine [extracellular space] <-> Putrescine [periplasm] | several | - | - | -
putrescine transport in via proton symport, periplasmatic | H+ [periplasm] + Putrescine [periplasm] -> H+ [cytosol] + Putrescine [cytosol] | several | - | - | -
Riboflavin diffusion extracellular to periplasm | Riboflavin [extracellular space] <-> Riboflavin [periplasm] | several | - | - | -
riboflavin transport in via proton symport reversible, periplasmatic | H+ [periplasm] + Riboflavin [periplasm] <-> H+ [cytosol] + Riboflavin [cytosol] | several | - | - | -
L-serine diffusion extracellular to periplasm | L-serine [extracellular space] <-> L-serine [periplasm] | several | - | - | -
L-serine reversible transport via proton symport, periplasmatic | H+ [periplasm] + L-serine [periplasm] <-> H+ [cytosol] + L-serine [cytosol] | several | - | - | -
sulfate diffusion extracellular to periplasm | sulfate [extracellular space] <-> sulfate [periplasm] | several | - | - | -
sulfate transport in via proton symport, periplasmatic | H+ [periplasm] + sulfate [periplasm] <-> H+ [cytosol] + sulfate [cytosol] | several | - | - | -
Spermidine diffusion extracellular to periplasm | Spermidine [extracellular space] <-> Spermidine [periplasm] | several | - | - | -
spermidine transport via ABC system, periplasmatic | ATP [cytosol] + H2O [cytosol] + Spermidine [periplasm] -> ADP [cytosol] + H+ [cytosol] + phosphate [cytosol] + Spermidine [cytosol] | several | 3.6.3.31 | - | -
Succinate diffusion extracellular to periplasm | Succinate [extracellular space] <-> Succinate [periplasm] | several | - | - | -
succinate transport via proton symport, periplasmatic | H+ [periplasm] + Succinate [periplasm] <-> H+ [cytosol] + Succinate [cytosol] | several | - | - | -
Thiamin diffusion extracellular to periplasm | Thiamin [extracellular space] <-> Thiamin [periplasm] | several | - | - | -
thiamine transport via ABC system, periplasmatic | ATP [cytosol] + H2O [cytosol] + Thiamin [periplasm] -> ADP [cytosol] + H+ [cytosol] + phosphate [cytosol] + Thiamin [cytosol] | several | - | - | -
Thymidine diffusion extracellular to periplasm | Thymidine [extracellular space] <-> Thymidine [periplasm] | several | - | - | -
Thymidine Transport in via Proton Symport Reversible, periplasmatic | H+ [periplasm] + Thymidine [periplasm] <-> H+ [cytosol] + Thymidine [cytosol] | several | - | - | -
tetradecanoate (n-C14:0) diffusion extracellular to periplasm | tetradecanoate (n-C14:0) [extracellular space] <-> tetradecanoate (n-C14:0) [periplasm] | several | - | - | -
Tetradecanoate transport via proton symport, periplasmatic | H+ [periplasm] + tetradecanoate (n-C14:0) [periplasm] -> H+ [cytosol] + tetradecanoate (n-C14:0) [cytosol] | several | - | - | -
L-valine diffusion extracellular to periplasm | L-valine [extracellular space] <-> L-valine [periplasm] | several | - | - | -
L-valine transport via ABC system, periplasmatic | ATP [cytosol] + H2O [cytosol] + L-valine [periplasm] -> ADP [cytosol] + H+ [cytosol] + phosphate [cytosol] + L-valine [cytosol] | several | - | - | -